One subsystem of EMBL GEMs Massilia putida 6NM 7T, a genome-scale metabolic model of Massilia putida 6NM 7T: 32 reactions and 26 genes.
The model file names no subsystems; reactions are grouped by the subsystem or pathway that their identifiers have in BiGG, VMH, KEGG or MetaCyc, so a group may be only a fragment of its pathway.

1. D-alanine-D-alanine dipeptidase, EC 3.4.13.22
   D-Alanyl-D-alanine + H2O => 2 D-Alanine  (cytosol)
   Genes: WP_075793830.1

2. Murein D,D-endopeptidase (murein5px4p) (periplasm)
   H2O + Two disacharide linked murein units, pentapeptide crosslinked tetrapeptide (A2pm->D-ala) (middle of chain) => Two linked disacharide pentapeptide and tetrapeptide murein units (uncrosslinked, middle of chain)  (periplasm)
   Genes: WP_075792056.1 or WP_083685055.1 or WP_083685229.1

3. Murein D,D-endopeptidase (murein4px4px4p) (periplasm)
   H2O + Three disacharide linked murein units (tetrapeptide crosslinked tetrapeptide (A2pm->D-ala) & tetrapeptide corsslinked tetrapeptide (A2pm->D-ala)) (middle of chain) => Three disacharide linked murein units (tetrapeptide crosslinked tetrapeptide (A2pm->D-ala), one uncrosslinked tetrapaptide) (middle of chain)  (periplasm)
   Genes: WP_075792056.1 or WP_083685055.1 or WP_083685229.1

4. Murein lytic transglycosylase (murein4px4p4p) (periplasm)
   Three disacharide linked murein units (tetrapeptide crosslinked tetrapeptide (A2pm->D-ala), one uncrosslinked tetrapaptide) (middle of chain) => N-Acetyl-D-glucosamine(anhydrous)N-Acetylmuramyl-tetrapeptide + Two disacharide linked murein units, tetrapeptide corsslinked tetrapeptide (A2pm->D-ala) (middle of chain)  (periplasm)
   Genes: WP_075793318.1 or WP_075794153.1 or WP_075794482.1 or WP_075795255.1 or WP_075795574.1 or WP_075796627.1

5. N-Acetyl-D-glucosamine(anhydrous)N-Acetylmuramyl-tetrapeptide amidase (periplasm)
   N-Acetyl-D-glucosamine(anhydrous)N-Acetylmuramyl-tetrapeptide + H2O => L-alanine-D-glutamate-meso-2,6-diaminoheptanedioate-D-alanine + N-Acetyl-D-glucosamine(anhydrous)N-Acetylmuramic acid  (periplasm)
   Genes: WP_075793235.1

6. Tetrapeptide (LalaDgluMdapDala) transport via ABC system (periplasm)
   ATP [cytosol] + H2O [cytosol] + L-alanine-D-glutamate-meso-2,6-diaminoheptanedioate-D-alanine [periplasm] => L-alanine-D-glutamate-meso-2,6-diaminoheptanedioate-D-alanine [cytosol] + ADP [cytosol] + H+ [cytosol] + Phosphate [cytosol]

7. Tetrapeptide L,D-carboxypeptidase
   L-alanine-D-glutamate-meso-2,6-diaminoheptanedioate-D-alanine + H2O => L-alanine-D-glutamate-meso-2,6-diaminoheptanedioate + D-Alanine  (cytosol)
   Genes: WP_075791349.1

8. UDP-N-acetylmuramate:L-alanyl-gamma-D-glutamyl-meso-diaminopimelate ligase
   L-alanine-D-glutamate-meso-2,6-diaminoheptanedioate + ATP + UDP-N-acetylmuramate => ADP + H+ + Phosphate + UDP-N-acetylmuramoyl-L-alanyl-D-gamma-glutamyl-meso-2,6-diaminopimelate  (cytosol)
   Genes: WP_075793293.1

9. UDP-N-acetylmuramate:L-alanyl-gamma-D-glutamyl-meso-diaminopimelate-D-alanine ligase
   L-alanine-D-glutamate-meso-2,6-diaminoheptanedioate-D-alanine + ATP + UDP-N-acetylmuramate => ADP + H+ + Phosphate + UDP-N-acetylmuramoyl-L-alanyl-D-gamma-glutamyl-meso-2,6-diaminopimelate-D-alanine  (cytosol)
   Genes: WP_075793293.1

10. UDP-N-acetylmuramoyl-L-alanyl-D-gamma-glutamyl-meso-2,6-diaminopimelate-D-alanine L,D-carboxypeptidase
   H2O + UDP-N-acetylmuramoyl-L-alanyl-D-gamma-glutamyl-meso-2,6-diaminopimelate-D-alanine => D-Alanine + UDP-N-acetylmuramoyl-L-alanyl-D-gamma-glutamyl-meso-2,6-diaminopimelate  (cytosol)
   Genes: WP_075791349.1

11. GlcNAc-anhMurNAc transport in via proton symport (periplasm)
   N-Acetyl-D-glucosamine(anhydrous)N-Acetylmuramic acid [periplasm] + H+ [periplasm] => N-Acetyl-D-glucosamine(anhydrous)N-Acetylmuramic acid [cytosol] + H+ [cytosol]
   Genes: WP_075793835.1 or WP_083685563.1

12. N-Acetyl-D-glucosamine(anhydrous)N-Acetylmuramyl beta -1,4-N-acetylglucosaminidase
   N-Acetyl-D-glucosamine(anhydrous)N-Acetylmuramic acid + H2O => N-Acetyl-D-glucosamine + 1,6-anhydrous-N-Acetylmuramate  (cytosol)
   Genes: WP_075795137.1

13. N-acetylglucosamine kinase, EC 2.7.1.59
   N-Acetyl-D-glucosamine + ATP => N-Acetyl-D-glucosamine 6-phosphate + ADP + H+  (cytosol)
   Genes: WP_075791549.1

14. 1,6-anhydrous-N-Acetylmuramate kinase
   1,6-anhydrous-N-Acetylmuramate + ATP + H2O => N-acetylmuramate 6-phosphate + ADP + H+  (cytosol)
   Genes: WP_075794596.1

15. GlcNAc-anhMurNAc tetrapeptide transport in via proton symport (periplasm)
   N-Acetyl-D-glucosamine(anhydrous)N-Acetylmuramyl-tetrapeptide [periplasm] + H+ [periplasm] => N-Acetyl-D-glucosamine(anhydrous)N-Acetylmuramyl-tetrapeptide [cytosol] + H+ [cytosol]
   Genes: WP_075793835.1 or WP_083685563.1

16. N-Acetyl-D-glucosamine(anhydrous)N-Acetylmuramyl-tetrapeptide amidase
   N-Acetyl-D-glucosamine(anhydrous)N-Acetylmuramyl-tetrapeptide + H2O => L-alanine-D-glutamate-meso-2,6-diaminoheptanedioate-D-alanine + N-Acetyl-D-glucosamine(anhydrous)N-Acetylmuramic acid  (cytosol)
   Genes: WP_075793832.1

17. N-Acetyl-D-glucosamine(anhydrous)N-Acetylmuramyl-tetrapeptide L,D-carboxypeptidase
   N-Acetyl-D-glucosamine(anhydrous)N-Acetylmuramyl-tetrapeptide + H2O => D-Alanine + N-Acetyl-D-glucosamine(anhydrous)N-Acetylmuramyl-tripeptide  (cytosol)
   Genes: WP_075791349.1

18. N-Acetyl-D-glucosamine(anhydrous)N-Acetylmuramyl-tripeptide amidase
   N-Acetyl-D-glucosamine(anhydrous)N-Acetylmuramyl-tripeptide + H2O => L-alanine-D-glutamate-meso-2,6-diaminoheptanedioate + N-Acetyl-D-glucosamine(anhydrous)N-Acetylmuramic acid  (cytosol)
   Genes: WP_075793832.1

19. N-Acetyl-D-glucosamine(anhydrous)N-Acetylmuramyl-tripeptide beta -1,4-N-acetylglucosaminidase
   N-Acetyl-D-glucosamine(anhydrous)N-Acetylmuramyl-tripeptide + H2O => N-Acetyl-D-glucosamine + 1,6-anhydrous-N-Acetylmuramyl-tripeptide  (cytosol)
   Genes: WP_075795137.1

20. Anhydrous-N-Acetylmuramyl-tripeptide amidase
   1,6-anhydrous-N-Acetylmuramyl-tripeptide + H2O => L-alanine-D-glutamate-meso-2,6-diaminoheptanedioate + 1,6-anhydrous-N-Acetylmuramate  (cytosol)
   Genes: WP_075793832.1

21. N-Acetyl-D-glucosamine(anhydrous)N-Acetylmuramyl-tetrapeptide beta -1,4-N-acetylglucosaminidase
   N-Acetyl-D-glucosamine(anhydrous)N-Acetylmuramyl-tetrapeptide + H2O => N-Acetyl-D-glucosamine + 1,6-anhydrous-N-Acetylmuramyl-tetrapeptide  (cytosol)
   Genes: WP_075795137.1

22. Anhydrous-N-Acetylmuramyl-tetrapeptide amidase
   1,6-anhydrous-N-Acetylmuramyl-tetrapeptide + H2O => L-alanine-D-glutamate-meso-2,6-diaminoheptanedioate-D-alanine + 1,6-anhydrous-N-Acetylmuramate  (cytosol)
   Genes: WP_075793832.1

23. Anhydrous-N-Acetylmuramyl-tetrapeptide L,D-carboxypeptidase
   1,6-anhydrous-N-Acetylmuramyl-tetrapeptide + H2O => D-Alanine + 1,6-anhydrous-N-Acetylmuramyl-tripeptide  (cytosol)
   Genes: WP_075791349.1

24. Murein D,D-endopeptidase (murein4px4p) (periplasm)
   H2O + Two disacharide linked murein units, tetrapeptide corsslinked tetrapeptide (A2pm->D-ala) (middle of chain) => Two linked disacharide tetrapeptide murein units (uncrosslinked, middle of chain)  (periplasm)
   Genes: WP_075792056.1 or WP_083685055.1 or WP_083685229.1

25. Murein lytic transglycosylase (murein4p4p) (periplasm)
   Two linked disacharide tetrapeptide murein units (uncrosslinked, middle of chain) => 2 N-Acetyl-D-glucosamine(anhydrous)N-Acetylmuramyl-tetrapeptide  (periplasm)
   Genes: WP_075793318.1 or WP_075794153.1 or WP_075794482.1 or WP_075795255.1 or WP_075795574.1 or WP_075796627.1

26. Murein L,D-endopeptidase (murein3px3p) (periplasm)
   H2O + Two disacharide linked murein units, tripeptide crosslinked tripeptide (A2pm->A2pm) (middle of chain) => Two linked disacharide tripeptide murein units (uncrosslinked, middle of chain)  (periplasm)
   Genes: WP_075792399.1 or WP_075793425.1 or WP_075794416.1 or WP_075794597.1 or WP_075795133.1 or WP_075796485.1 or WP_083685135.1

27. Murein lytic transglycosylase (murein3p3p) (periplasm)
   Two linked disacharide tripeptide murein units (uncrosslinked, middle of chain) => 2 N-Acetyl-D-glucosamine(anhydrous)N-Acetylmuramyl-tripeptide  (periplasm)
   Genes: WP_075793318.1 or WP_075794153.1 or WP_075794482.1 or WP_075795255.1 or WP_075795574.1 or WP_075796627.1

28. N-Acetyl-D-glucosamine(anhydrous)N-Acetylmuramyl-tripeptide amidase (periplasm)
   N-Acetyl-D-glucosamine(anhydrous)N-Acetylmuramyl-tripeptide + H2O => L-alanine-D-glutamate-meso-2,6-diaminoheptanedioate + N-Acetyl-D-glucosamine(anhydrous)N-Acetylmuramic acid  (periplasm)
   Genes: WP_075793235.1

29. Tripeptide (LalaDgluMdap) transport via ABC system (periplasm)
   ATP [cytosol] + H2O [cytosol] + L-alanine-D-glutamate-meso-2,6-diaminoheptanedioate [periplasm] => L-alanine-D-glutamate-meso-2,6-diaminoheptanedioate [cytosol] + ADP [cytosol] + H+ [cytosol] + Phosphate [cytosol]

30. GlcNAc-anhMurNAc tripeptide transport in via proton symport (periplasm)
   N-Acetyl-D-glucosamine(anhydrous)N-Acetylmuramyl-tripeptide [periplasm] + H+ [periplasm] => N-Acetyl-D-glucosamine(anhydrous)N-Acetylmuramyl-tripeptide [cytosol] + H+ [cytosol]
   Genes: WP_075793835.1 or WP_083685563.1

31. Murein L,D-endopeptidase (murein5px3p) (periplasm)
   H2O + Two disacharide linked murein units, pentapeptide corsslinked tripeptide (A2pm->A2pm) (middle of chain) => Two linked disacharide pentapeptide and tripeptide murein units (uncrosslinked, middle of chain)  (periplasm)
   Genes: WP_075792399.1 or WP_075793425.1 or WP_075794416.1 or WP_075794597.1 or WP_075795133.1 or WP_075796485.1 or WP_083685135.1

32. Murein lytic transglycosylase (murein4p3p) (periplasm)
   Two linked disacharide tetrapeptide and tripeptide murein units (uncrosslinked, middle of chain) => N-Acetyl-D-glucosamine(anhydrous)N-Acetylmuramyl-tripeptide + N-Acetyl-D-glucosamine(anhydrous)N-Acetylmuramyl-tetrapeptide  (periplasm)
   Genes: WP_075793318.1 or WP_075794153.1 or WP_075794482.1 or WP_075795255.1 or WP_075795574.1 or WP_075796627.1

Genes: WP_075791349.1, WP_075791549.1, WP_075793832.1, WP_075793235.1, WP_075795137.1, WP_075793835.1, WP_083685563.1, WP_075793830.1, WP_075794596.1, WP_075792056.1, WP_083685055.1, WP_083685229.1, WP_075792399.1, WP_075793425.1, WP_075794416.1, WP_075794597.1, WP_075795133.1, WP_075796485.1, WP_083685135.1, WP_075793318.1, WP_075794153.1, WP_075794482.1, WP_075795255.1, WP_075795574.1, WP_075796627.1, WP_075793293.1

Subsystem: Murein Recycling